Nucleotides in Halodesulfovibrio aestuarii DSM 10141
Subsystem of EMBL GEMs Halodesulfovibrio aestuarii DSM 10141, a genome-scale metabolic model of Halodesulfovibrio aestuarii DSM 10141. It holds 4 reactions and 2 genes.
The model file names no subsystems; reactions are grouped by the subsystem or pathway that their identifiers have in BiGG, VMH, KEGG or MetaCyc, so a group may be only a fragment of its pathway.

- DAMP + DATP <=> 2 DADP in the cytosol. Adenylate kinase (d form), encoded by WP_020001681.1.
- CMP + CTP <=> 2 CDP in the cytosol. Adenylate kinase, encoded by WP_020001681.1.
- CTP + DCMP <=> CDP + DCDP in the cytosol. Adenylate kinase, encoded by WP_020001681.1.
- ATP + H+ + Sulfate => Adenosine 5'-phosphosulfate + Diphosphate in the cytosol. Sulfate adenylyltransferase (EC 2.7.7.4), encoded by WP_020001413.1.